Nicotinate and nicotinamide metabolism - Qipengyuania soli
KEGG pathway qso00760
Organism: Qipengyuania soli (Prokaryotes > Bacteria > Alphaproteobacteria > Qipengyuania)
Derived from the reference map by orthology, which does not show that the pathway is active here.
Class: Metabolism > Metabolism of cofactors and vitamins

NAD biosynthesis, aspartate => quinolinate => NAD (module M00115, complete in this genome)
(1) L-Aspartate => Iminoaspartate. L-Aspartate + Oxygen <=> Iminoaspartate + Hydrogen peroxide (R00481, EC 1.4.3.16). Catalysed by L-aspartate oxidase: nadB (IRL76_14125).
(2) Iminoaspartate => Quinolinate. Quinolinate + 2 H2O + Orthophosphate <=> Iminoaspartate + Glycerone phosphate (R04292, EC 2.5.1.72). Catalysed by quinolinate synthase: nadA (IRL76_01245).
(3) Quinolinate => Nicotinate D-ribonucleotide. Nicotinate D-ribonucleotide + Diphosphate + CO2 <=> Quinolinate + 5-Phospho-alpha-D-ribose 1-diphosphate (R03348, EC 2.4.2.19). Catalysed by nicotinate-nucleotide pyrophosphorylase (carboxylating): nadC (IRL76_13130).
(4) Nicotinate D-ribonucleotide <=> Deamino-NAD+. ATP + Nicotinate D-ribonucleotide <=> Diphosphate + Deamino-NAD+ (R03005, EC 2.7.7.1, 2.7.7.18). Catalysed by nicotinate-nucleotide adenylyltransferase: IRL76_12580; HTH-type transcriptional regulator, transcriptional repressor of NAD biosynthesis genes: IRL76_11340.
(5) Deamino-NAD+ => NAD+. ATP + Deamino-NAD+ + L-Glutamine + H2O <=> AMP + Diphosphate + NAD+ + L-Glutamate (R00257, EC 6.3.5.1). Catalysed by NAD+ synthase (glutamine-hydrolysing): IRL76_04235.

Further reactions
  Maleamate => Maleic acid. Maleic acid + Ammonia <=> Maleamate + H2O (R03540, EC 3.5.1.107). Catalysed by maleamate amidohydrolase: IRL76_04200.
  Succinate semialdehyde => Succinate. Succinate semialdehyde + NAD+ + H2O <=> Succinate + NADH + H+ (R00713, EC 1.2.1.16). Catalysed by succinate-semialdehyde dehydrogenase / glutarate-semialdehyde dehydrogenase: IRL76_11160.
  Succinate semialdehyde => Succinate. Succinate semialdehyde + NADP+ + H2O <=> Succinate + NADPH + H+ (R00714, EC 1.2.1.16, 1.2.1.79). Catalysed by succinate-semialdehyde dehydrogenase / glutarate-semialdehyde dehydrogenase: IRL76_11160.
  Nicotinate D-ribonucleotide => Nicotinate D-ribonucleoside. Nicotinate D-ribonucleotide + H2O <=> Nicotinate D-ribonucleoside + Orthophosphate (R03346, EC 3.1.3.5). Catalysed by 5'/3'-nucleotidase: surE (IRL76_01365).
  Deamino-NAD+ => Nicotinate D-ribonucleotide. Deamino-NAD+ + H2O <=> AMP + Nicotinate D-ribonucleotide (R03004, EC 3.6.1.22, 3.6.1.9). Catalysed by NAD+ diphosphatase: nudC (IRL76_08345); nucleoside triphosphate diphosphatase: mazG (IRL76_05730).
  NAD+ => Nicotinamide D-ribonucleotide. NAD+ + H2O <=> AMP + Nicotinamide D-ribonucleotide (R00103, EC 3.6.1.22, 3.6.1.9). Catalysed by NAD+ diphosphatase: nudC; nucleoside triphosphate diphosphatase: mazG.
  Nicotinamide D-ribonucleotide <=> NAD+. ATP + Nicotinamide D-ribonucleotide <=> Diphosphate + NAD+ (R00137, EC 2.7.7.1, 2.7.7.18). Catalysed by nicotinate-nucleotide adenylyltransferase: IRL76_12580; HTH-type transcriptional regulator, transcriptional repressor of NAD biosynthesis genes: IRL76_11340.
  NAD+ => NADP+. ATP + NAD+ <=> ADP + NADP+ (R00104, EC 2.7.1.23). Catalysed by NAD+ kinase: IRL76_04490.
  NAD+ => Nicotinamide. NAD+ + Histone N6-acetyl-L-lysine + H2O <=> Nicotinamide + Histone-L-lysine + O-Acetyl-ADP-ribose + H+ (R10633, EC 2.3.1.286). Catalysed by NAD-dependent protein deacetylase/lipoamidase: IRL76_10675.
  NAD+ => Nicotinamide. NAD+ + Protein N6-acetyl-L-lysine + H2O <=> Nicotinamide + Protein lysine + O-Acetyl-ADP-ribose + H+ (R10634, EC 2.3.1.286). Catalysed by NAD-dependent protein deacetylase/lipoamidase: IRL76_10675.
  NAD+ <=> NADP+. NADPH + NAD+ + H+ <=> NADP+ + NADH + H+ (R13176, EC 7.1.1.1). Catalysed by proton-translocating NAD(P)+ transhydrogenase subunit alpha: IRL76_02765, IRL76_02770; proton-translocating NAD(P)+ transhydrogenase subunit beta: IRL76_02775.
  Nicotinamide D-ribonucleotide => Nicotinate D-ribonucleotide. Nicotinamide D-ribonucleotide + H2O <=> Nicotinate D-ribonucleotide + Ammonia (R02322, EC 3.5.1.42). Catalysed by nicotinamide-nucleotide amidase: IRL76_05775, IRL76_06640.
  Nicotinamide D-ribonucleotide => Nicotinamide-beta-riboside. Nicotinamide D-ribonucleotide + H2O <=> Nicotinamide-beta-riboside + Orthophosphate (R02323, EC 3.1.3.5). Catalysed by 5'/3'-nucleotidase: surE.
  Nicotinamide-beta-riboside => Nicotinamide D-ribonucleotide. ATP + Nicotinamide-beta-riboside <=> ADP + Nicotinamide D-ribonucleotide (R02324, EC 2.7.1.22). Catalysed by HTH-type transcriptional regulator, transcriptional repressor of NAD biosynthesis genes: IRL76_11340.

Modules complete in this genome
  NAD biosynthesis, aspartate => quinolinate => NAD (M00115)
